Heme O biosynthesis in Orientia tsutsugamushi str. Gilliam

Class: Porphyrin-containing compound metabolism. Proteins placed by automatic annotation (unreviewed entries).

Sub-pathway: heme O from protoheme
Step 1 of 1: heme o synthase (EC 2.5.1.141). Genes: cyoB (GILLIAM_00129, A0A2U3QP27)
  heme b + (2E,6E)-farnesyl diphosphate + H2O = Fe(II)-heme o + diphosphate [RHEA:28070]
